1,6-anhydro-N-acetylmuramate degradation in Spinactinospora alkalitolerans

Class: Amino-sugar metabolism. Proteins placed by automatic annotation (unreviewed entries).

Member: anhydro-N-acetylmuramic acid kinase (EC 2.7.1.170). Genes: anmK (HDA32_000467, A0A852TPZ2)
  1,6-anhydro-N-acetyl-beta-muramate + ATP + H2O = N-acetyl-D-muramate 6-phosphate + ADP + H(+) [RHEA:24952]
